Cellular respiration > oxidative phosphorylation > cytochrome c > cytochrome c protein
Chara braunii, MapMan bin assignment (PLAZA 5.0)

Identifier: 2.4.4.1
Parent bin: Cellular respiration > oxidative phosphorylation > cytochrome c

Genes assigned to this bin (2):
- CBR_g19557
- CBR_g23167
